Regulon: OPUNC08G18020 targets
Species: Oryza punctata
Database: PlantRegMap
Method: promoter scan with the factor's binding motif, no further support

Genes with the motif in their promoter (499):
EPlOPUG00000000240, OPUNC02G10870, OPUNC08G16490, OPUNC07G01760, OPUNC07G01670, OPUNC04G03780, OPUNC04G27910, OPUNC02G02400, OPUNC02G34980, OPUNC12G08280, OPUNC03G37770, OPUNC01G37810, OPUNC03G13450, OPUNC03G13070, OPUNC09G04410, OPUNC03G37760, OPUNC01G11530, OPUNC03G30960, OPUNC01G44110, OPUNC03G05030, OPUNC07G16190, OPUNC06G05940, OPUNC03G32260, OPUNC04G05480, EPlOPUG00000004573,
OPUNC02G26420, OPUNC03G29820, OPUNC09G09070, OPUNC02G32240, OPUNC07G16990, OPUNC11G13150, OPUNC11G04490, LIM, OPUNC02G08640, OPUNC03G29270, EPlOPUG00000001824, EPlOPUG00000004022, OPUNC01G28930, OPUNC12G02530, EPlOPUG00000002166, EPlOPUG00000002677, OPUNC04G24910, EPlOPUG00000004865, OPUNC10G02270, OPUNC05G07850, OPUNC06G01270, OPUNC03G08640, OPUNC06G21600, OPUNC01G38170, OPUNC04G14700,
OPUNC02G03310, OPUNC07G07520, OPUNC02G17310, OPUNC09G10230, OPUNC06G23880, OPUNC02G21030, OPUNC01G28210, OPUNC05G14460, OPUNC01G24850, OPUNC04G01650, OPUNC02G26450, OPUNC03G17940, OPUNC10G11080, OPUNC03G24490, EPlOPUG00000001719, OPUNC04G26680, EPlOPUG00000003258, OPUNC05G18070, OPUNC06G15850, OPUNC05G03310, OPUNC03G10170, OPUNC01G05780, OPUNC11G07870, OPUNC11G14010, OPUNC09G07490,
OPUNC06G07520, OPUNC12G03040, OPUNC04G17120, EPlOPUG00000000238, OPUNC12G02690, OPUNC02G07560, OPUNC03G13250, OPUNC10G07870, OPUNC08G12750, OPUNC03G08800, EPlOPUG00000002658, OPUNC02G12720, EPlOPUG00000000583, OPUNC09G04120, OPUNC03G08420, OPUNC07G17480, OPUNC12G07780, OPUNC07G03790, OPUNC08G10700, OPUNC03G17720, OPUNC03G30220, OPUNC02G08650, OPUNC05G17480, EPlOPUG00000002794, OPUNC02G25940,
OPUNC06G02230, OPUNC02G13240, OPUNC04G04670, OPUNC09G08320, OPUNC11G13800, OPUNC04G07600, OPUNC05G11490, OPUNC08G10830, OPUNC10G07620, OPUNC03G22770, OPUNC07G23310, OPUNC06G10020, OPUNC07G13370, OPUNC01G03750, OPUNC05G21560, OPUNC02G30710, OPUNC07G05200, OPUNC09G02350, OPUNC06G05870, EPlOPUG00000004149, OPUNC04G28130, OPUNC06G23050, OPUNC01G19940, OPUNC09G03240, OPUNC01G21150,
OPUNC06G14380, OPUNC06G09970, EPlOPUG00000000501, OPUNC07G19570, OPUNC06G15290, OPUNC03G04130, OPUNC08G09300, OPUNC10G06140, OPUNC03G16490, OPUNC12G06960, OPUNC03G34380, OPUNC10G18270, OPUNC06G13230, OPUNC10G09450, OPUNC04G12330, OPUNC01G29900, OPUNC01G00560, OPUNC01G20610, OPUNC06G09140, OPUNC01G44850, OPUNC10G00070, OPUNC03G14710, EPlOPUG00000000502, OPUNC03G01060, OPUNC01G22710,
OPUNC02G28960, OPUNC09G04690, OPUNC04G13480, OPUNC02G12600, OPUNC02G18860, OPUNC01G36830, OPUNC06G21980, OPUNC06G09570, EPlOPUG00000000961, OPUNC03G19570, OPUNC02G32170, OPUNC01G32070, OPUNC02G19880, OPUNC05G02970, OPUNC02G26210, OPUNC03G28050, EPlOPUG00000004021, OPUNC01G09380, OPUNC11G06420, EPlOPUG00000000717, OPUNC02G17010, OPUNC01G15450, OPUNC01G28670, OPUNC05G17940, EPlOPUG00000004411,
OPUNC01G00100, OPUNC04G09770, OPUNC05G19440, OPUNC07G21790, OPUNC11G15120, OPUNC03G18590, OPUNC09G11540, OPUNC11G14600, OPUNC06G13620, OPUNC12G02520, OPUNC05G09330, OPUNC03G07340, OPUNC02G04060, OPUNC01G33160, OPUNC02G23060, OPUNC05G24250, OPUNC10G09890, OPUNC01G22530, OPUNC02G33800, OPUNC10G08400, OPUNC09G16970, OPUNC10G05270, OPUNC11G09440, OPUNC04G28060, OPUNC02G33400,
OPUNC06G16570, OPUNC05G14760, OPUNC04G17330, OPUNC03G03930, OPUNC01G30720, OPUNC05G24220, OPUNC11G14000, OPUNC05G12920, OPUNC12G11820, OPUNC08G08140, OPUNC06G18140, OPUNC09G12300, OPUNC02G30330, OPUNC01G24880, OPUNC12G05280, EPlOPUG00000004419, OPUNC02G21170, OPUNC08G16700, OPUNC09G09630, OPUNC02G15170, OPUNC03G12690, OPUNC06G20940, OPUNC04G19750, OPUNC01G27570, OPUNC09G00250,
OPUNC09G10190, OPUNC04G24110, OPUNC07G24640, OPUNC08G03990, OPUNC09G00620, OPUNC02G25530, OPUNC02G01380, OPUNC07G13720, OPUNC02G16870, OPUNC05G12480, OPUNC09G02770, OPUNC10G14290, EPlOPUG00000003316, OPUNC03G05900, OPUNC04G11450, OPUNC03G33060, EPlOPUG00000001848, OPUNC03G01300, OPUNC08G01590, OPUNC09G16960, OPUNC02G18500, OPUNC04G11330, OPUNC05G18310, OPUNC03G21310, OPUNC03G03250,
OPUNC02G17380, OPUNC01G04670, OPUNC05G14140, OPUNC10G10450, OPUNC01G33270, OPUNC12G05140, EPlOPUG00000002785, OPUNC03G02390, OPUNC04G24090, OPUNC03G28080, OPUNC12G11560, OPUNC02G30770, OPUNC06G19220, OPUNC09G14700, OPUNC02G03970, OPUNC04G04390, OPUNC05G24530, OPUNC06G17580, OPUNC02G06250, OPUNC02G28550, OPUNC05G10230, OPUNC02G21040, OPUNC09G00530, OPUNC01G02810, OPUNC01G32970,
OPUNC02G08480, OPUNC02G25020, OPUNC10G05900, OPUNC02G26410, OPUNC03G07590, OPUNC11G11170, OPUNC01G12620, OPUNC05G10660, OPUNC01G16830, OPUNC12G08000, OPUNC02G19350, OPUNC05G22490, EPlOPUG00000000693, OPUNC02G16350, OPUNC01G08470, OPUNC09G03420, OPUNC11G14250, OPUNC01G18100, OPUNC08G06400, OPUNC05G02840, OPUNC01G42810, OPUNC02G29630, OPUNC07G16630, OPUNC05G18900, OPUNC02G25660,
OPUNC05G22530, OPUNC02G31310, OPUNC01G19820, OPUNC01G19830, OPUNC08G14410, OPUNC08G21610, OPUNC08G05220, OPUNC12G08890, OPUNC06G13550, OPUNC05G05000, OPUNC01G39930, OPUNC05G02830, OPUNC02G20410, OPUNC05G11390, OPUNC04G26910, OPUNC07G25200, OPUNC03G13490, OPUNC09G01020, OPUNC02G21830, OPUNC07G04430, OPUNC05G02690, OPUNC03G08190, OPUNC03G24240, OPUNC09G16520, OPUNC07G14850,
OPUNC06G07610, OPUNC03G04240, OPUNC06G05220, OPUNC08G04010, OPUNC01G23450, OPUNC01G01760, OPUNC02G34790, OPUNC01G23460, OPUNC06G07940, OPUNC09G15960, OPUNC01G05660, OPUNC03G21180, OPUNC06G13220, OPUNC10G06000, OPUNC07G20280, OPUNC04G00510, OPUNC02G05860, OPUNC07G08770, OPUNC03G33240, OPUNC04G15620, OPUNC03G22650, OPUNC03G12180, OPUNC09G08310, OPUNC12G10320, OPUNC05G00860,
OPUNC03G07410, OPUNC03G13470, OPUNC03G13260, OPUNC01G15170, OPUNC04G10870, OPUNC08G21380, OPUNC07G23320, OPUNC07G19590, OPUNC04G14930, OPUNC03G21410, OPUNC01G16310, OPUNC07G06600, OPUNC06G25660, EPlOPUG00000001023, OPUNC05G00650, OPUNC05G17140, OPUNC05G24280, OPUNC04G15040, OPUNC07G07910, EPlOPUG00000004412, OPUNC02G35030, OPUNC11G18620, OPUNC08G12570, OPUNC05G20520, OPUNC06G10530,
EPlOPUG00000002219, OPUNC03G21010, OPUNC10G12330, OPUNC04G10900, OPUNC02G03270, OPUNC04G08470, EPlOPUG00000001525, EPlOPUG00000004034, OPUNC11G14100, EPlOPUG00000001838, OPUNC02G27530, OPUNC07G23060, OPUNC10G15310, OPUNC01G12880, OPUNC05G16430, OPUNC05G13700, OPUNC06G14590, OPUNC05G03890, OPUNC05G06270, OPUNC08G03840, OPUNC01G11250, EPlOPUG00000000443, OPUNC09G09640, OPUNC10G13210, OPUNC11G12850,
OPUNC02G20500, OPUNC01G23060, OPUNC12G01060, OPUNC02G32160, OPUNC12G11470, EPlOPUG00000005183, OPUNC07G19620, OPUNC07G16610, EPlOPUG00000001153, OPUNC02G03830, OPUNC04G23350, OPUNC09G02500, OPUNC03G28990, OPUNC02G32180, OPUNC06G00060, EPlOPUG00000000206, OPUNC07G25210, OPUNC07G16470, OPUNC01G00090, OPUNC04G13380, OPUNC04G10360, OPUNC07G06210, OPUNC11G10500, EPlOPUG00000000204, EPlOPUG00000001125,
OPUNC02G04010, OPUNC03G06030, EPlOPUG00000002666, EPlOPUG00000004167, OPUNC10G10170, OPUNC01G15510, OPUNC02G04030, OPUNC05G18970, OPUNC02G33810, OPUNC01G42650, OPUNC10G05600, OPUNC12G04050, OPUNC10G11140, OPUNC07G19580, EPlOPUG00000002667, OPUNC11G11810, OPUNC08G00960, OPUNC02G09640, OPUNC09G05770, OPUNC03G25810, OPUNC04G05270, OPUNC01G06820, OPUNC05G06280, OPUNC04G04560, OPUNC01G08730,
OPUNC06G03260, OPUNC09G13630, OPUNC10G02190, OPUNC01G33260, OPUNC01G29170, OPUNC02G00930, OPUNC01G23630, OPUNC10G04090, OPUNC09G02180, EPlOPUG00000000239, OPUNC01G21420, EPlOPUG00000002839, OPUNC08G09490, OPUNC01G14790, OPUNC08G20100, OPUNC03G30250, OPUNC05G24260, OPUNC06G03500, OPUNC08G21900, OPUNC07G04240, OPUNC09G00570, OPUNC06G01020, OPUNC01G22000, OPUNC06G03250, OPUNC04G19950,
OPUNC12G12640, OPUNC08G14090, OPUNC07G23570, EPlOPUG00000001314, OPUNC09G08300, OPUNC10G17660, OPUNC03G05080, OPUNC03G04640, EPlOPUG00000000946, OPUNC03G15840, OPUNC06G05960, OPUNC04G11800, OPUNC04G24850, OPUNC04G17540, OPUNC12G05220, EPlOPUG00000001158, OPUNC11G17380, EPlOPUG00000001156, OPUNC03G26700, OPUNC08G21850, OPUNC12G14830, OPUNC11G06470, OPUNC09G16610, OPUNC09G17560
